Protoporphyrin-IX biosynthesis in Salinigranum rubrum

Class: Porphyrin-containing compound metabolism. Proteins placed by automatic annotation (unreviewed entries).

Sub-pathway: 5-aminolevulinate from L-glutamyl-tRNA(Glu)
Step 1 of 2: glutamyl-tRNA reductase (EC 1.2.1.70). Genes: hemA (C2R22_16755, A0A2I8VMD7)
  (S)-4-amino-5-oxopentanoate + tRNA(Glu) + NADP(+) = L-glutamyl-tRNA(Glu) + NADPH + H(+) [RHEA:12344]
Step 2 of 2: glutamate-1-semialdehyde 2,1-aminomutase (EC 5.4.3.8). Genes: hemL (C2R22_20015, A0A2I8VP03)
  (S)-4-amino-5-oxopentanoate = 5-aminolevulinate [RHEA:14265]

Sub-pathway: coproporphyrinogen-III from 5-aminolevulinate
Step 1 of 4: porphobilinogen synthase (EC 4.2.1.24). Genes: C2R22_19990 (A0A2I8VP36)
  2 5-aminolevulinate = porphobilinogen + 2 H2O + H(+) [RHEA:24064]
